MapMan bin: Secondary metabolism > terpenoids > methylerythritol phosphate (MEP) pathway > 4-hydroxy-3-methylbut-2-enyl diphosphate reductase
Species: Triticum dicoccoides
Database: MapMan bin assignment (PLAZA 5.0)
Identifier: 9.1.2.8
Parent bin: Secondary metabolism > terpenoids > methylerythritol phosphate (MEP) pathway

Genes assigned to this bin (2):
- LOC119294962 (4-hydroxy-3-methylbut-2-enyl diphosphate reductase, chloroplastic)
- TRIDC4AG039430
